Pathway: Phenazine biosynthesis - Mycolicibacterium celeriflavum
KEGG pathway mcee00405
Organism: Mycolicibacterium celeriflavum (Prokaryotes > Bacteria > Actinomycetota > Mycolicibacterium)
Genes are placed on KEGG's reference pathway by orthology. The organism may not use every step.
Only part of this genome's gene assignments is listed here.
Class: Metabolism > Biosynthesis of other secondary metabolites

[Reactions]
- Chorismate => Anthranilate. Chorismate + L-Glutamine <=> Anthranilate + Pyruvate + L-Glutamate (R00986, EC 4.1.3.27). Catalysed by anthranilate synthase component I: trpE (MCEL_10170).
